Protoporphyrin-IX biosynthesis in Burkholderia dolosa

Class: Porphyrin-containing compound metabolism. Proteins placed by automatic annotation (unreviewed entries).

Sub-pathway: 5-aminolevulinate from L-glutamyl-tRNA(Glu)
Step 1 of 2: glutamyl-tRNA reductase (EC 1.2.1.70). Genes: hemA (I6K02_08605, A0A892HZ42)
  (S)-4-amino-5-oxopentanoate + tRNA(Glu) + NADP(+) = L-glutamyl-tRNA(Glu) + NADPH + H(+) [RHEA:12344]
Step 2 of 2: glutamate-1-semialdehyde 2,1-aminomutase (EC 5.4.3.8). Genes: hemL (I6K02_10730, A0A892I0V0)
  (S)-4-amino-5-oxopentanoate = 5-aminolevulinate [RHEA:14265]

Sub-pathway: coproporphyrinogen-III from 5-aminolevulinate
Step 1 of 4: porphobilinogen synthase (EC 4.2.1.24). Genes: hemB (I6K02_07925, A0A892I788)
  2 5-aminolevulinate = porphobilinogen + 2 H2O + H(+) [RHEA:24064]
Step 2 of 4: hydroxymethylbilane synthase (EC 2.5.1.61). Genes: hemC (I6K02_02585, A0A892I8M3)
  4 porphobilinogen + H2O = hydroxymethylbilane + 4 NH4(+) [RHEA:13185]
Step 4 of 4: uroporphyrinogen decarboxylase (EC 4.1.1.37). Genes: hemE (I6K02_06875, A0A892IBH6)
  uroporphyrinogen III + 4 H(+) = coproporphyrinogen III + 4 CO2 [RHEA:19865]

Sub-pathway: protoporphyrinogen-IX from coproporphyrinogen-III (AdoMet route)
Step 1 of 1: coproporphyrinogen dehydrogenase (EC 1.3.98.3). Genes: hemN (I6K02_10555, A0A892I615)
  coproporphyrinogen III + 2 S-adenosyl-L-methionine = protoporphyrinogen IX + 2 5'-deoxyadenosine + 2 L-methionine + 2 CO2 [RHEA:15425]

Sub-pathway: protoporphyrinogen-IX from coproporphyrinogen-III (O2 route)
Step 1 of 1: coproporphyrinogen oxidase (EC 1.3.3.3). Genes: hemF (I6K02_01825, A0A892I6Z7)
  coproporphyrinogen III + O2 + 2 H(+) = protoporphyrinogen IX + 2 CO2 + 2 H2O [RHEA:18257]

Sub-pathway: protoporphyrin-IX from protoporphyrinogen-IX
Step 1 of 1. Genes: I6K02_09325 (A0A892HZH5)
  protoporphyrinogen IX + 3 A = protoporphyrin IX + 3 AH2 [RHEA:62000]
